Protein biosynthesis > organelle machinery > mitochondrial ribosome > small ribosomal subunit proteome > component mtRPS9
Lactuca sativa, MapMan bin assignment (PLAZA 5.0)

Identifier: 17.7.1.2.7
Parent bin: Protein biosynthesis > organelle machinery > mitochondrial ribosome > small ribosomal subunit proteome

Genes assigned to this bin (1):
- Lsat_1_v5_gn_4_66521
